Gluconeogenesis in Streptomonospora alba

Class: Carbohydrate biosynthesis. Proteins placed by automatic annotation (unreviewed entries).

Member: phosphoenolpyruvate carboxykinase (GTP) (EC 4.1.1.32). Genes: pckG (LP52_16755, A0A0C2G341)
  oxaloacetate + GTP = phosphoenolpyruvate + GDP + CO2 [RHEA:10388]
Member: fructose-bisphosphatase (EC 3.1.3.11). Genes: LP52_21285 (A0A0C2JJC7)
  beta-D-fructose 1,6-bisphosphate + H2O = beta-D-fructose 6-phosphate + phosphate [RHEA:11064]
Member: glucose-6-phosphate isomerase (EC 5.3.1.9). Genes: pgi (LP52_05760, A0A0C2FK47)
  alpha-D-glucose 6-phosphate = beta-D-fructose 6-phosphate [RHEA:11816]
Member: triose-phosphate isomerase (EC 5.3.1.1). Genes: tpiA (LP52_07230, A0A0C2G825)
  D-glyceraldehyde 3-phosphate = dihydroxyacetone phosphate [RHEA:18585]
